# Protein biosynthesis > ribosome biogenesis > small ribosomal subunit (SSU) > SSU proteome > component RPS4

Organism: Pisum sativum
Source: MapMan bin assignment (PLAZA 5.0)

Genes assigned to this bin (4):
Psat0s2215g0320, Psat2g030320, Psat3g124800, Psat7g247160

Identifier: 17.1.3.1.5
Parent bin: Protein biosynthesis > ribosome biogenesis > small ribosomal subunit (SSU) > SSU proteome
